A KEGG organism pathway
Organism: Plasmodium cynomolgi (Eukaryotes > Protists > Alveolates > Apicomplexans)
Derived from the reference map by orthology, which does not show that the pathway is active here.

[Reaction sequence 1 (genes listed for only part of it)]
1) L-Methionine => S-Adenosyl-L-methionine. Orthophosphate + Diphosphate + S-Adenosyl-L-methionine <=> ATP + L-Methionine + H2O (R00177, EC 2.5.1.6). Catalysed by S-adenosylmethionine synthetase: PCYB_072980.
2) S-Adenosyl-L-methionine => S-Adenosyl-L-homocysteine. S-Adenosyl-L-methionine + DNA cytosine <=> S-Adenosyl-L-homocysteine + 5-Methylcytosine in DNA (R04858, EC 2.1.1.37). Catalysed by DNA (cytosine-5)-methyltransferase 1: PCYB_022220.
3) S-Adenosyl-L-homocysteine => L-Homocysteine. S-Adenosyl-L-homocysteine + H2O <=> Adenosine + L-Homocysteine (R00192, EC 3.13.2.1). Catalysed by adenosylhomocysteinase: PCYB_102090.
4) L-Serine + L-Homocysteine => L-Cystathionine. Reaction R01290. No gene is listed for this step.

[Further reactions]
* Tetrahydrofolate <=> 5,10-Methylenetetrahydrofolate. 5,10-Methylenetetrahydrofolate + Glycine + H2O <=> Tetrahydrofolate + L-Serine (R00945, EC 2.1.2.1). Catalysed by glycine hydroxymethyltransferase: PCYB_146130.
* Tetrahydrofolate <=> 5,10-Methylenetetrahydrofolate. [Protein]-S8-aminomethyldihydrolipoyllysine + Tetrahydrofolate <=> Dihydrolipoylprotein + 5,10-Methylenetetrahydrofolate + Ammonia (R04125, EC 2.1.2.10). Catalysed by glycine cleavage system T protein (aminomethyltransferase): PCYB_111510.
* 5,10-Methylenetetrahydrofolate <=> Dihydrofolate. dUMP + 5,10-Methylenetetrahydrofolate <=> Dihydrofolate + dTMP (R02101, EC 2.1.1.45). Catalysed by dihydrofolate reductase / thymidylate synthase: PCYB_053150.
* Dihydrofolate <=> Tetrahydrofolate. Tetrahydrofolate + NAD+ <=> Dihydrofolate + NADH + H+ (R00936, EC 1.5.1.3). Catalysed by dihydrofolate reductase / thymidylate synthase: PCYB_053150.
* Dihydrofolate <=> Tetrahydrofolate. Tetrahydrofolate + NADP+ <=> Dihydrofolate + NADPH + H+ (R00939, EC 1.5.1.3). Catalysed by dihydrofolate reductase / thymidylate synthase: PCYB_053150.
* 5,10-Methenyltetrahydrofolate => Folinic acid. Folinic acid <=> 5,10-Methenyltetrahydrofolate + H2O (R02300, EC 2.1.2.10). Catalysed by glycine cleavage system T protein (aminomethyltransferase): PCYB_111510.
* Folate => Tetrahydrofolate. Tetrahydrofolate + 2 NAD+ <=> Folate + 2 NADH + 2 H+ (R00937, EC 1.5.1.3). Catalysed by dihydrofolate reductase / thymidylate synthase: PCYB_053150.
* Folate => Tetrahydrofolate. Tetrahydrofolate + 2 NADP+ <=> Folate + 2 NADPH + 2 H+ (R00940, EC 1.5.1.3). Catalysed by dihydrofolate reductase / thymidylate synthase: PCYB_053150.
* Folate <=> Dihydrofolate. Dihydrofolate + NAD+ <=> Folate + NADH + H+ (R02235, EC 1.5.1.3). Catalysed by dihydrofolate reductase / thymidylate synthase: PCYB_053150.
* Folate <=> Dihydrofolate. Dihydrofolate + NADP+ <=> Folate + NADPH + H+ (R02236, EC 1.5.1.3). Catalysed by dihydrofolate reductase / thymidylate synthase: PCYB_053150.

[Other genes on the map]
* PCYB_052600: dihydrolipoamide dehydrogenase [K00382; EC 1.8.1.4]
* PCYB_145780: dihydrolipoamide dehydrogenase family protein [K00382; EC 1.8.1.4]
* PCYB_093890: glycine cleavage system H protein [K02437]

Name of this pathway: One carbon pool by folate - Plasmodium cynomolgi
KEGG pathway pcy00670
Class: Metabolism > Metabolism of cofactors and vitamins
